Non-phosphorylated Entner-Doudoroff pathway in Streptococcus thermophilus JIM 8232

Genome GCF_000253395.1 (Bacilli); 2 of 11 orthologous groups present.

- Gdh, Glucose 1-dehydrogenase (COG1063; EC 1.1.1.47): STH8232_RS04960 (WP_011681096.1, 345 aa)
  (1) D-glucose + NADP(+) = D-glucono-1,5-lactone + NADPH + H(+). (2) D-glucose + NAD(+) = D-glucono-1,5-lactone + NADH + H(+)
- GarK, Glycerate 2-kinase (COG1929; EC 2.7.1.165): STH8232_RS03620 (WP_041829027.1, 371 aa)
  (R)-glycerate + ATP = (2R)-2-phosphoglycerate + ADP + H(+)
Not found in this genome: Gld (COG2303), Gnl (COG3386), GntK (COG3265), GntF (COG1070), Gad (COG4948), CutA (COG1529), CutB (COG1319), CutC (COG2080), GckA (COG2379)
